Peptide metabolism in Clostridium amazonitimonense MGYG HGUT 01477
Subsystem of AGORA2 Clostridium amazonitimonense MGYG HGUT 01477, a genome-scale metabolic model of Clostridium amazonitimonense MGYG HGUT 01477, version 2.01. It holds 18 reactions and 8 genes.

1. Hydrolysis of L-alanyl-L-aspartate, EC 3.4.11.23
   L-alanyl-L-aspartate + H2O <=> L-alanine + L-aspartate  (cytosol)
   Genes: (TV46_RS04095 or TV46_RS00195 or TV46_RS14025) or (TV46_RS00655 or TV46_RS17030 or TV46_RS03025) or TV46_RS05625 or TV46_RS00380

2. Hydrolysis of L-alanyl-L-glutamine, EC 3.4.11.23
   L-alanyl-L-glutamine + H2O <=> L-alanine + L-glutamine  (cytosol)
   Genes: (TV46_RS00195 or TV46_RS04095 or TV46_RS14025) or (TV46_RS03025 or TV46_RS17030 or TV46_RS00655) or TV46_RS05625 or TV46_RS00380

3. Hydrolysis of L-alanyl-L-glutamate, EC 3.4.11.23
   L-alanyl-L-glutamate + H2O <=> L-alanine + L-glutamate  (cytosol)
   Genes: (TV46_RS04095 or TV46_RS00195 or TV46_RS14025) or (TV46_RS00655 or TV46_RS03025 or TV46_RS17030) or TV46_RS05625 or TV46_RS00380

4. Hydrolysis of L-alanylglycine, EC 3.4.11.23
   L-alanylglycine + H2O <=> L-alanine + Glycine  (cytosol)
   Genes: (TV46_RS04095 or TV46_RS00195 or TV46_RS14025) or (TV46_RS03025 or TV46_RS17030 or TV46_RS00655) or TV46_RS05625 or TV46_RS00380

5. Hydrolysis of L-alanyl-L-histidine, EC 3.4.11.23
   L-alanyl-L-histidine + H2O <=> L-alanine + L-histidine  (cytosol)
   Genes: (TV46_RS04095 or TV46_RS00195 or TV46_RS14025) or (TV46_RS03025 or TV46_RS17030 or TV46_RS00655) or TV46_RS05625 or TV46_RS00380

6. Hydrolysis of L-alanyl-L-leucine, EC 3.4.11.23
   L-alanyl-L-leucine + H2O <=> L-alanine + L-leucine  (cytosol)
   Genes: (TV46_RS14025 or TV46_RS04095 or TV46_RS00195) or (TV46_RS00655 or TV46_RS17030 or TV46_RS03025) or TV46_RS05625 or TV46_RS00380

7. Hydrolysis of L-alanyl-L-threonine, EC 3.4.11.23
   L-alanyl-L-threonine + H2O <=> L-alanine + L-threonine  (cytosol)
   Genes: (TV46_RS00195 or TV46_RS04095 or TV46_RS14025) or (TV46_RS00655 or TV46_RS03025 or TV46_RS17030) or TV46_RS05625 or TV46_RS00380

8. Hydrolysis of L-methionyl-L-alanine, EC 3.4.11.23
   H2O + L-methionyl-L-alanine <=> L-alanine + L-methionine  (cytosol)
   Genes: (TV46_RS14025 or TV46_RS04095 or TV46_RS00195) or (TV46_RS17030 or TV46_RS03025 or TV46_RS00655) or TV46_RS05625 or TV46_RS00380

9. Hydrolysis of Glycyl-L-methionine, EC 3.4.11.23
   Glycyl-L-methionine + H2O <=> Glycine + L-methionine  (cytosol)
   Genes: (TV46_RS00195 or TV46_RS04095 or TV46_RS14025) or (TV46_RS17030 or TV46_RS03025 or TV46_RS00655) or TV46_RS05625 or TV46_RS00380

10. Hydrolysis of Glycyl-L-asparagine, EC 3.4.11.23
   Glycyl-L-asparagine + H2O <=> L-asparagine + Glycine  (cytosol)
   Genes: (TV46_RS14025 or TV46_RS04095 or TV46_RS00195) or (TV46_RS00655 or TV46_RS03025 or TV46_RS17030) or TV46_RS05625 or TV46_RS00380

11. Hydrolysis of Glycyl-L-aspartate, EC 3.4.11.23
   Glycyl-L-aspartate + H2O <=> L-aspartate + Glycine  (cytosol)
   Genes: (TV46_RS04095 or TV46_RS00195 or TV46_RS14025) or (TV46_RS03025 or TV46_RS17030 or TV46_RS00655) or TV46_RS05625 or TV46_RS00380

12. Hydrolysis of Glycyl-L-glutamine, EC 3.4.11.23
   Glycyl-L-glutamine + H2O <=> L-glutamine + Glycine  (cytosol)
   Genes: (TV46_RS04095 or TV46_RS00195 or TV46_RS14025) or (TV46_RS00655 or TV46_RS03025 or TV46_RS17030) or TV46_RS05625 or TV46_RS00380

13. Hydrolysis of Glycyl-L-glutamate, EC 3.4.11.23
   Glycyl-L-glutamate + H2O <=> L-glutamate + Glycine  (cytosol)
   Genes: (TV46_RS00195 or TV46_RS04095 or TV46_RS14025) or (TV46_RS17030 or TV46_RS03025 or TV46_RS00655) or TV46_RS05625 or TV46_RS00380

14. Hydrolysis of Glycylleucine, EC 3.4.11.2
   Glycylleucine + H2O <=> Glycine + L-leucine  (cytosol)
   Genes: (TV46_RS14025 or TV46_RS04095 or TV46_RS00195) or (TV46_RS03025 or TV46_RS17030 or TV46_RS00655) or TV46_RS05625 or TV46_RS00380

15. Hydrolysis of Glycylphenylalanine, EC 3.4.11.2
   Glycylphenylalanine + H2O <=> Glycine + L-phenylalanine  (cytosol)
   Genes: (TV46_RS14025 or TV46_RS00195 or TV46_RS04095) or (TV46_RS00655 or TV46_RS17030 or TV46_RS03025) or TV46_RS05625 or TV46_RS00380

16. Hydrolysis of Prolylglycine, EC 3.4.13.18
   Glycylproline + H2O <=> Glycine + L-proline  (cytosol)
   Genes: (TV46_RS14025 or TV46_RS00195 or TV46_RS04095) or (TV46_RS17030 or TV46_RS03025 or TV46_RS00655) or TV46_RS05625 or TV46_RS00380

17. Hydrolysis of Glycyl-L-tyrosine, EC 3.4.11.23
   Glycyl-L-tyrosine + H2O <=> Glycine + L-tyrosine  (cytosol)
   Genes: (TV46_RS14025 or TV46_RS04095 or TV46_RS00195) or (TV46_RS17030 or TV46_RS03025 or TV46_RS00655) or TV46_RS05625 or TV46_RS00380

18. Gly-Cys aminopeptidase
   Gly-Cys + H2O => L-cysteine + Glycine  (cytosol)
   Genes: (TV46_RS04095 or TV46_RS00195 or TV46_RS14025) or (TV46_RS00655 or TV46_RS17030 or TV46_RS03025) or TV46_RS05625 or TV46_RS00380

Genes: TV46_RS04095, TV46_RS00195, TV46_RS14025, TV46_RS00655, TV46_RS17030, TV46_RS03025, TV46_RS05625, TV46_RS00380